L-leucine biosynthesis in Paracidovorax avenae ATCC 19860

Class: Amino-acid biosynthesis. Proteins placed by automatic annotation (unreviewed entries).

Sub-pathway: L-leucine from 3-methyl-2-oxobutanoate
Step 1 of 4: 2-isopropylmalate synthase (EC 2.3.3.13). Genes: leuA (Acav_0030, F0Q075), leuA (Acav_2175, F0QAP6)
  3-methyl-2-oxobutanoate + acetyl-CoA + H2O = (2S)-2-isopropylmalate + CoA + H(+) [RHEA:21524]
Step 2 of 4: 3-isopropylmalate dehydratase (EC 4.2.1.33). Genes: leuD (Acav_1238, F0Q0D5), leuC (Acav_1240, F0Q0D7)
  (2R,3S)-3-isopropylmalate = (2S)-2-isopropylmalate [RHEA:32287]
Step 3 of 4: 3-isopropylmalate dehydrogenase (EC 1.1.1.85). Genes: leuB (Acav_1237, F0Q0D4)
  (2R,3S)-3-isopropylmalate + NAD(+) = 4-methyl-2-oxopentanoate + CO2 + NADH [RHEA:32271]
Step 4 of 4: branched-chain-amino-acid transaminase (EC 2.6.1.42). Genes: ilvE (Acav_0321, F0Q3K2)
  L-leucine + 2-oxoglutarate = 4-methyl-2-oxopentanoate + L-glutamate [RHEA:18321]
  L-valine + 2-oxoglutarate = 3-methyl-2-oxobutanoate + L-glutamate [RHEA:24813]
  L-isoleucine + 2-oxoglutarate = (S)-3-methyl-2-oxopentanoate + L-glutamate [RHEA:24801]
